A KEGG organism pathway
Organism: Labrus mixtus (cuckoo wrasse) (Eukaryotes > Animals > Fishes > other Teleostei)
Projected from a reference pathway through KEGG orthologs, so not all of it need apply to this organism.

Interactions and regulation (reference wiring, genes placed by orthology)
* irak4 binds myd88 and irak1.
* irak1 activates nfkbiab/132985252 [NFKBIA] by phosphorylation.
* nfkbiab/132985252 [NFKBIA] binds rel.
* fbxw11a activates nfkbiab/132985252 [NFKBIA] by ubiquitination.
* duox activates Hydrogen peroxide.
* mapk11 group (mapk11, mapk12b, mapk12a, mapk14b, mapk14a, mapk13, zgc:171775) activates atf2 by phosphorylation.
* ube2d1b group (ube2d1b, ube2d4, ube2d2, 132975461 [UBE2D], 132982250 [UBE2D], 132992819 [UBE2D]) binds ube2v1/ube2v2/132989898 [UBE2V] and birc2.
* ube2v1/ube2v2/132989898 [UBE2V] binds ube2nb/ube2na.
* birc2 binds ube2nb/ube2na.
* birc2 binds casp8 group (casp8, casp10, 132978783 [CASP8], 132978790 [CASP8]) (ubiquitination).
* casp8 group binds fadd.
* map3k7/132993028 [MAP3K7] activates map2k7 by phosphorylation.
* map3k7/132993028 [MAP3K7] binds tab2.
* map2k7 activates mapk8b group (mapk8b, mapk8a, mapk9, mapk10) by phosphorylation.
* ikbkb activates nfkb1 by phosphorylation.
* faf1 inhibits nfkb1.

Genes
* pglyrp5 (132980053): peptidoglycan recognition protein [K01446]
* 132992882: peptidoglycan recognition protein [K01446]
* pglyrp6 (132995276): peptidoglycan recognition protein [K01446]
* fadd (132992428): FAS-associated death domain protein [K02373]
* nfkb1 (132982243): (RefSeq) nuclear factor NF-kappa-B p105 subunit [K02580]
* fbxw11a (132982006): F-box and WD-40 domain protein 1/11 [K03362]
* 132978783: histone H1-I-like isoform X1 [K04398; EC 3.4.22.61]
* 132978790: caspase-8-like [K04398; EC 3.4.22.61]
* casp8 (132978794): (RefSeq) caspase-8 [K04398; EC 3.4.22.61]
* casp10 (132987443): (RefSeq) caspase-8 [K04398; EC 3.4.22.61]
* tab2 (132984448): TAK1-binding protein 2 [K04404]
* map3k7 (132985333): (RefSeq) mitogen-activated protein kinase kinase kinase 7 isoform X1 [K04427; EC 2.7.11.25]
* 132993028: mitogen-activated protein kinase kinase kinase 7-like [K04427; EC 2.7.11.25]
* map3k4 (132975190): (RefSeq) mitogen-activated protein kinase kinase kinase 4 [K04428; EC 2.7.11.25]
* map2k7 (132992889): (RefSeq) dual specificity mitogen-activated protein kinase kinase 7 isoform X1 [K04431; EC 2.7.12.2]
* mapk8b (132955886): (RefSeq) mitogen-activated protein kinase 8 isoform X1 [K04440; EC 2.7.11.24]
* mapk8a (132975264): (RefSeq) mitogen-activated protein kinase 8 isoform X1 [K04440; EC 2.7.11.24]
* mapk9 (132981812): (RefSeq) mitogen-activated protein kinase 9 [K04440; EC 2.7.11.24]
* mapk10 (132992007): (RefSeq) mitogen-activated protein kinase 10 isoform X1 [K04440; EC 2.7.11.24]
* mapk11 (132956133): (RefSeq) mitogen-activated protein kinase 11 isoform X1 [K04441; EC 2.7.11.24]
* mapk12b (132956595): (RefSeq) mitogen-activated protein kinase 12b [K04441; EC 2.7.11.24]
* mapk12a (132973279): (RefSeq) mitogen-activated protein kinase 12 [K04441; EC 2.7.11.24]
* mapk14b (132977467): (RefSeq) mitogen-activated protein kinase 14B isoform X1 [K04441; EC 2.7.11.24]
* mapk14a (132989171): (RefSeq) mitogen-activated protein kinase 14A isoform X1 [K04441; EC 2.7.11.24]
* mapk13 (132989298): (RefSeq) mitogen-activated protein kinase 13 [K04441; EC 2.7.11.24]
* zgc:171775 (132990356): (RefSeq) STKc_p38 domain-containing protein [K04441; EC 2.7.11.24]
* jun (132959147): (RefSeq) transcription factor AP-1 [K04448]
* 132978912: transcription factor Jun-like [K04448]
* june (132991763): (RefSeq) junE proto-oncogene, AP-1 transcription factor subunit [K04448]
* atf2 (132987424): (RefSeq) cyclic AMP-dependent transcription factor ATF-2 isoform X1 [K04450]
* myd88 (132994097): myeloid differentiation primary response protein MyD88 [K04729]
* irak1 (132990274): (RefSeq) interleukin-1 receptor-associated kinase 1 isoform X1 [K04730; EC 2.7.11.1]
* irak4 (132972751): (RefSeq) interleukin-1 receptor-associated kinase 4 [K04733; EC 2.7.11.1]
* 132985252: NF-kappa-B inhibitor alpha-like [K04734]
* nfkbiab (132993826): (RefSeq) nuclear factor of kappa light polypeptide gene enhancer in B-cells inhibitor, alpha b [K04734]
* ube2d1b (132955956): (RefSeq) ubiquitin-conjugating enzyme E2 D1b [K06689; EC 2.3.2.23]
* ube2d4 (132974035): (RefSeq) ubiquitin-conjugating enzyme E2 D4 [K06689; EC 2.3.2.23]
* 132975461: ubiquitin-conjugating enzyme E2 D4-like [K06689; EC 2.3.2.23]
* 132982250: ubiquitin-conjugating enzyme E2 D3-like isoform X1 [K06689; EC 2.3.2.23]
* ube2d2 (132982378): (RefSeq) ubiquitin-conjugating enzyme E2 D2 [K06689; EC 2.3.2.23]
* 132992819: ubiquitin-conjugating enzyme E2 D2-like isoform X1 [K06689; EC 2.3.2.23]
* ikbkb (132974497): (RefSeq) inhibitor of nuclear factor kappa-B kinase subunit beta [K07209; EC 2.7.11.10]
* rel (132975835): (RefSeq) proto-oncogene c-Rel isoform X1 [K09254]
* ank2b (132958496): ankyrin-2 [K09255]
* ube2nb (132956146): (RefSeq) ubiquitin-conjugating enzyme E2Nb [K10580; EC 2.3.2.23]
* ube2na (132972303): (RefSeq) ubiquitin-conjugating enzyme E2Na [K10580; EC 2.3.2.23]
* ube2v1 (132977115): ubiquitin-conjugating enzyme E2 variant [K10704]
* ube2v2 (132979237): ubiquitin-conjugating enzyme E2 variant [K10704]
* 132989898: ubiquitin-conjugating enzyme E2 variant [K10704]
* duox (132973584): (RefSeq) dual oxidase 1 [K13411; EC 1.6.3.1, 1.11.1.-]
* birc2 (132987903): baculoviral IAP repeat-containing protein 2/3 [K16060]
* faf1 (132962790): FAS-associated factor 1 [K20703]

Name of this pathway: Toll and Imd signaling pathway - Labrus mixtus (cuckoo wrasse)
KEGG pathway lmix04624
Class: Organismal Systems > Immune system
